Organism: Sungouiella intermedia. Proteins placed by automatic annotation (unreviewed entries).

Sub-pathway: CTP from cytidine
Step 1 of 3: uridine/cytidine kinase (EC 2.7.1.48). Genes: SAMEA4029010_CIC11G00000002984 (A0A1L0BJ34)
  cytidine + ATP = CMP + ADP + H(+) [RHEA:24674]
  uridine + ATP = UMP + ADP + H(+) [RHEA:16825]

Pathway: CTP biosynthesis via salvage pathway (pyrimidine metabolism) in Sungouiella intermedia.
